EMBL GEMs Gluconacetobacter diazotrophicus PA1 5: Central Metabolism
Organism: Gluconacetobacter diazotrophicus PA1 5
4 reactions and 6 genes.
The model file names no subsystems; reactions are grouped by the subsystem or pathway that their identifiers have in BiGG, VMH, KEGG or MetaCyc, so a group may be only a fragment of its pathway.

1. Glycerol-3-phosphate dehydrogenase (FAD) (G3PD), EC 1.1.99.5
   Flavin adenine dinucleotide oxidized + Glycerol 3-phosphate => Dihydroxyacetone phosphate + Flavin adenine dinucleotide reduced  (cytosol)
   Genes: glpD

2. Gamma-hydroxybutyrate dehydrogenase (NADPH) (GHBDHy), EC 1.1.1.-, 1.1.1.
   H+ + Nicotinamide adenine dinucleotide phosphate - reduced + Succinic semialdehyde <=> Gamma-hydroxybutyrate + Nicotinamide adenine dinucleotide phosphate  (cytosol)
   Genes: GDIA_RS01960

3. Inositol 2-dehydrogenase (INS2D), EC 1.1.1.18
   Myo-Inositol + Nicotinamide adenine dinucleotide => H+ + Nicotinamide adenine dinucleotide - reduced + 2-Inosose  (cytosol)
   Genes: GDIA_RS12160 or GDIA_RS12210 or GDIA_RS13140

4. Pyruvate,phosphate dikinase. (PPDK), EC 2.7.9.1
   ATP + Phosphate + Pyruvate => AMP + H+ + Phosphoenolpyruvate + Diphosphate  (cytosol)
   Genes: ppdK